A KEGG organism pathway
Organism: Penaeus chinensis (fleshy prawn) (Eukaryotes > Animals > other Arthropods > Crustaceans)
Projected from a reference pathway through KEGG orthologs, so not all of it need apply to this organism.

Reactions:
- L-Cysteine => 3-Sulfino-L-alanine. L-Cysteine + Oxygen <=> 3-Sulfino-L-alanine (R00893, EC 1.13.11.20). Catalysed by cysteine dioxygenase: 125047079.
- L-Cysteate => Taurine. L-Cysteate <=> Taurine + CO2 (R01682, EC 4.1.1.15, 4.1.1.29). Catalysed by glutamate decarboxylase: Gad1 (125025155); sulfinoalanine decarboxylase / aspartate 1-decarboxylase: 125042582, 125046029, 125046146.
- Taurine => 5-L-Glutamyl-taurine. (5-L-Glutamyl)-peptide + Taurine <=> Peptide + 5-L-Glutamyl-taurine (R01687, EC 2.3.2.2). Catalysed by gamma-glutamyltranspeptidase / glutathione hydrolase: 125034947; gamma-glutamyltranspeptidase / glutathione hydrolase / leukotriene-C4 hydrolase: 125038931.
- 3-Sulfino-L-alanine => Hypotaurine. 3-Sulfino-L-alanine <=> Hypotaurine + CO2 (R02466, EC 4.1.1.15, 4.1.1.29). Catalysed by glutamate decarboxylase: Gad1; sulfinoalanine decarboxylase / aspartate 1-decarboxylase: 125042582, 125046029, 125046146.
- Cysteamine => Hypotaurine. Cysteamine + Oxygen <=> Hypotaurine (R02467, EC 1.13.11.19). Catalysed by cysteamine dioxygenase: 125037216.

This pathway is Taurine and hypotaurine metabolism - Penaeus chinensis (fleshy prawn).
KEGG pathway pchn00430
Class: Metabolism > Metabolism of other amino acids
